Vesicle trafficking > post-Golgi trafficking > clathrin coated vesicle (CCV) machinery > CCV accessory factor activities
Musa acuminata, MapMan bin assignment (PLAZA 5.0)

Identifier: 22.3.1.8
Parent bin: Vesicle trafficking > post-Golgi trafficking > clathrin coated vesicle (CCV) machinery
Child terms with annotated genes: Vesicle trafficking > post-Golgi trafficking > clathrin coated vesicle (CCV) machinery > CCV accessory factor activities > adaptor protein (ECA1/2) (7); Vesicle trafficking > post-Golgi trafficking > clathrin coated vesicle (CCV) machinery > CCV accessory factor activities > regulatory protein (MTV1) (2); Vesicle trafficking > post-Golgi trafficking > clathrin coated vesicle (CCV) machinery > CCV accessory factor activities > clathrin uncoating protein (AUL) (8); Vesicle trafficking > post-Golgi trafficking > clathrin coated vesicle (CCV) machinery > CCV accessory factor activities > clathrin assembly protein (PICALM9) (4)

Vesicle trafficking > post-Golgi trafficking > clathrin coated vesicle (CCV) machinery > CCV accessory factor activities > adaptor protein (ECA1/2) (7):
Ma03_g05250, Ma07_g05070, Ma04_g13400, Ma01_g09040, Ma04_g27300, Ma06_g19910, Ma09_g22400

Vesicle trafficking > post-Golgi trafficking > clathrin coated vesicle (CCV) machinery > CCV accessory factor activities > regulatory protein (MTV1) (2):
Ma02_g21720, Ma03_g03180

Vesicle trafficking > post-Golgi trafficking > clathrin coated vesicle (CCV) machinery > CCV accessory factor activities > clathrin uncoating protein (AUL) (8):
Ma03_g25260, Ma03_g16470, Ma11_g12370, Ma01_g07450, Ma01_g19480, Ma07_g27490, Ma07_g27040, Ma02_g04180

Vesicle trafficking > post-Golgi trafficking > clathrin coated vesicle (CCV) machinery > CCV accessory factor activities > clathrin assembly protein (PICALM9) (4):
Ma03_g21040, Ma07_g02360, Ma07_g19950, Ma08_g23590
